9823 (GEMsforTrophicLevels): Folate metabolism
Organism: Sus scrofa
65 reactions and 19 genes.

reaction | equation | compartment | EC | gene rule | PMID
HMR_3925 | dihydrobiopterin + H+ + NADH <=> NAD+ + tetrahydrobiopterin | cytosol | 1.5.1.34 | QDPR | 7317032
HMR_4654 | folate + NADH <=> dihydrofolate + NAD+ | cytosol | 1.5.1.3 | DHFR | 15153070, 1631094, 6882460
HMR_4332 | dihydrofolate + H+ + NADH <=> NAD+ + THF | cytosol | 1.5.1.3 | DHFR | 15153070, 1631094, 6882460
HMR_3972 | formaldehyde + THF => 5,10-methylene-THF + H2O | cytosol | - | - | -
HMR_4442 | 5,10-methenyl-THF + NADPH <=> 5,10-methylene-THF + NADP+ | cytosol | 1.5.1.5 | MTHFD1 | 12937168, 14597174, 15033905, 16171773, 23838, 3053686, 8218174
HMR_4446 | 5,10-methylene-THF + 2 H+ + NADPH => 5-methyl-THF + NADP+ | cytosol | 1.5.1.20 | MTHFR | 7920641
HMR_4448 | 5,10-methylene-THF + 2 H+ + NADH => 5-methyl-THF + NAD+ | cytosol | 1.5.1.20 | MTHFR | 1119805, 2383427
HMR_8144 | 5,10-methenyl-THF + NADH <=> 5,10-methylene-THF + NAD+ | cytosol | 1.5.1.5 | MTHFD1 | -
HMR_4333 | dihydrofolate + H+ + NADPH <=> NADP+ + THF | cytosol | 1.5.1.3 | DHFR | 15153070, 16171773, 1631094, 6882460, 962851
HMR_4338 | ATP + formate + THF => 10-formyl-THF + ADP + Pi | cytosol | 3.5.4.9, 6.3.4.3 | MTHFD1 | 12024029, 16171773, 3053686
HMR_4336 | 10-formyl-THF + H2O + NADP+ => CO2 + H+ + NADPH + THF | cytosol | 1.5.1.6 | ALDH1L2 or ALDH1L1 | 10204077, 12065246, 2733692, 3196754
HMR_8108 | 4 ATP + 4 glutamate + THF => 4 ADP + 4 H+ + pentaglutamyl-folate(THF) + 4 Pi | cytosol | 6.3.2.17 | FPGS | -
HMR_8109 | ATP + glutamate + pentaglutamyl-folate(THF) => ADP + H+ + hexaglutamyl-folate(THF) + Pi | cytosol | 6.3.2.17 | FPGS | -
HMR_8110 | ATP + glutamate + hexaglutamyl-folate(THF) => ADP + H+ + heptaglutamyl-folate(THF) + Pi | cytosol | 6.3.2.17 | FPGS | -
HMR_4503 | 10-formyl-THF + H+ <=> 5,10-methenyl-THF + H2O | cytosol | 3.5.4.9 | MTHFD1 | 12937168, 16171773, 3053686
HMR_3929 | 5,10-methenyl-THF + NH3 <=> 5-formiminotetrahydrofolate + H+ | cytosol | 4.3.1.4 | FTCD | 10673422, 10773664, 14697341, 15272307, 7050870
HMR_7908 | 10-formyl-THF + 4 ATP + 4 glutamate => 10-formyl-THF-glu(5) + 4 ADP + 4 H+ + 4 Pi | cytosol | 6.3.2.17 | FPGS | -
HMR_7910 | 10-formyl-THF-glu(5) + ATP + glutamate => 10-formyl-THF-glu(6) + ADP + H+ + Pi | cytosol | 6.3.2.17 | FPGS | -
HMR_7912 | 10-formyl-THF-glu(6) + ATP + glutamate => 10-formyl-THF-glu(7) + ADP + H+ + Pi | cytosol | 6.3.2.17 | FPGS | -
HMR_4655 | folate + NADPH <=> dihydrofolate + NADP+ | cytosol | 1.5.1.3 | DHFR | 15153070, 16171773, 1631094, 4396284, 6882460, 962851
HMR_8105 | 4 ATP + dihydrofolate + 4 glutamate => 4 ADP + 4 H+ + pentaglutamyl-folate(DHF) + 4 Pi | cytosol | 6.3.2.17 | FPGS | -
HMR_8106 | ATP + glutamate + pentaglutamyl-folate(DHF) => ADP + H+ + hexaglutamyl-folate(DHF) + Pi | cytosol | 6.3.2.17 | FPGS | -
HMR_8107 | ATP + glutamate + hexaglutamyl-folate(DHF) => ADP + H+ + heptaglutamyl-folate(DHF) + Pi | cytosol | 6.3.2.17 | FPGS | -
HMR_4656 | folate + NADPH => dihydrofolate + NADP+ | mitochondria | 1.5.1.3 | DHFR | 15153070, 16171773, 1631094, 4396284, 6882460, 962851
HMR_4335 | dihydrofolate + H+ + NADPH <=> NADP+ + THF | mitochondria | 1.5.1.3 | DHFR | 15153070, 16171773, 1631094, 6882460, 962851
HMR_3923 | glycine + NAD+ + THF => 5,10-methylene-THF + CO2 + H+ + NADH + NH3 | mitochondria | 1.8.1.4, 2.1.2.10 | GLDC and DLD and AMT | 7916605
HMR_4440 | 5,10-methenyl-THF + NADH <=> 5,10-methylene-THF + NAD+ | mitochondria | 1.5.1.15 | MTHFD2 or MTHFD2L | 12024029, 1392622, 16171773, 3258307, 8218174
HMR_4444 | 5,10-methenyl-THF + NADPH <=> 5,10-methylene-THF + NADP+ | mitochondria | 1.5.1.5 | MTHFD1 or MTHFD1L or MTHFD2 | 12937168, 14597174, 15033905, 16171773, 23838, 3053686, 8218174
HMR_4340 | ATP + formate + THF => 10-formyl-THF + ADP + Pi | mitochondria | 3.5.4.9, 6.3.4.3 | MTHFD1L or MTHFD2 or MTHFD2L | 12024029, 16171773, 3053686
HMR_4505 | 10-formyl-THF + H+ <=> 5,10-methenyl-THF + H2O | mitochondria | 3.5.4.9 | MTHFD1L or MTHFD2 or MTHFD2L | 12937168, 16171773, 3053686
HMR_4665 | 5,10-methenyl-THF + H2O => 5-formyl-THF + H+ | mitochondria | 2.1.2.10 | GLDC and DLD and AMT | 7916605
HMR_4666 | 5-formyl-THF + ATP => 5,10-methenyl-THF + ADP + Pi | mitochondria | 6.3.3.2 | MTHFS | 12207015, 12764149, 8522195
HMR_7909 | 10-formyl-THF + 4 ATP + 4 glutamate => 10-formyl-THF-glu(5) + 4 ADP + 4 H+ + 4 Pi | mitochondria | 6.3.2.17 | FPGS | -
HMR_7911 | 10-formyl-THF-glu(5) + ATP + glutamate => 10-formyl-THF-glu(6) + ADP + H+ + Pi | mitochondria | 6.3.2.17 | FPGS | -
HMR_7913 | 10-formyl-THF-glu(6) + ATP + glutamate => 10-formyl-THF-glu(7) + ADP + H+ + Pi | mitochondria | 6.3.2.17 | FPGS | -
HMR_8115 | 4 ATP + 4 glutamate + THF => 4 ADP + 4 H+ + pentaglutamyl-folate(THF) + 4 Pi | mitochondria | 6.3.2.17 | FPGS | -
HMR_8116 | ATP + glutamate + pentaglutamyl-folate(THF) => ADP + H+ + hexaglutamyl-folate(THF) + Pi | mitochondria | 6.3.2.17 | FPGS | -
HMR_8117 | ATP + glutamate + hexaglutamyl-folate(THF) => ADP + H+ + heptaglutamyl-folate(THF) + Pi | mitochondria | 6.3.2.17 | FPGS | -
HMR_8112 | 4 ATP + dihydrofolate + 4 glutamate => 4 ADP + 4 H+ + pentaglutamyl-folate(DHF) + 4 Pi | mitochondria | 6.3.2.17 | FPGS | -
HMR_8113 | ATP + glutamate + pentaglutamyl-folate(DHF) => ADP + H+ + hexaglutamyl-folate(DHF) + Pi | mitochondria | 6.3.2.17 | FPGS | -
HMR_8114 | ATP + glutamate + hexaglutamyl-folate(DHF) => ADP + H+ + heptaglutamyl-folate(DHF) + Pi | mitochondria | 6.3.2.17 | FPGS | -
5-Formyltetrahydrofolate:L-Glutamate N-Formiminotransferase | 5-formyl-THF + glutamate => H+ + THF + N-formyl-L-glutamate | cytosol | 2.1.2.5 | FTCD | -
HMR_7145 | GTP + H2O => cPMP + PPi | cytosol | 4.1.99.18 | MOCS1 | -
HMR_7146 | cPMP + 7 H+ + 8 NADPH + 2 PAPS => 8 H2O + molybdopterin + 8 NADP+ + 2 PAP | cytosol | - | MOCS2 | -
HMR_7147 | ATP + H+ + molybdopterin => adenylated molybdopterin + PPi | cytosol | 2.7.7.75 | GPHN | -
HMR_7922 | 10-formyl-THF-glu(7) + H2O => 10-formyl-THF-glu(6) + glutamate | extracellular | 3.4.19.9 | GGH | -
HMR_7921 | 10-formyl-THF-glu(6) + H2O => 10-formyl-THF-glu(5) + glutamate | extracellular | 3.4.19.9 | GGH | -
HMR_7920 | 10-formyl-THF-glu(5) + 4 H2O => 10-formyl-THF + 4 glutamate | extracellular | 3.4.19.9 | GGH | -
HMR_7925 | 10-formyl-THF-glu(7) + H2O => 10-formyl-THF-glu(6) + glutamate | lysosome | 3.4.19.9 | GGH | -
HMR_7919 | 10-formyl-THF-glu(6) + H2O => 10-formyl-THF-glu(5) + glutamate | lysosome | 3.4.19.9 | GGH | -
HMR_7916 | 10-formyl-THF-glu(5) + 4 H2O => 10-formyl-THF + 4 glutamate | lysosome | 3.4.19.9 | GGH | -
HMR_8139 | H2O + heptaglutamyl-folate(DHF) => glutamate + hexaglutamyl-folate(DHF) | extracellular | 3.4.19.9 | GGH | -
HMR_8135 | H2O + hexaglutamyl-folate(DHF) => glutamate + pentaglutamyl-folate(DHF) | extracellular | 3.4.19.9 | GGH | -
HMR_8129 | 4 H2O + pentaglutamyl-folate(DHF) => dihydrofolate + 4 glutamate | extracellular | 3.4.19.9 | GGH | -
HMR_8140 | H2O + heptaglutamyl-folate(DHF) => glutamate + hexaglutamyl-folate(DHF) | lysosome | 3.4.19.9 | GGH | -
HMR_8136 | H2O + hexaglutamyl-folate(DHF) => glutamate + pentaglutamyl-folate(DHF) | lysosome | 3.4.19.9 | GGH | -
HMR_8130 | 4 H2O + pentaglutamyl-folate(DHF) => dihydrofolate + 4 glutamate | lysosome | 3.4.19.9 | GGH | -
HMR_8141 | H2O + heptaglutamyl-folate(THF) => glutamate + hexaglutamyl-folate(THF) | extracellular | 3.4.19.9 | GGH | -
HMR_8137 | H2O + hexaglutamyl-folate(THF) => glutamate + pentaglutamyl-folate(THF) | extracellular | 3.4.19.9 | GGH | -
HMR_8132 | 4 H2O + pentaglutamyl-folate(THF) => 4 glutamate + THF | extracellular | 3.4.19.9 | GGH | -
HMR_8142 | H2O + heptaglutamyl-folate(THF) => glutamate + hexaglutamyl-folate(THF) | lysosome | 3.4.19.9 | GGH | -
HMR_8138 | H2O + hexaglutamyl-folate(THF) => glutamate + pentaglutamyl-folate(THF) | lysosome | 3.4.19.9 | GGH | -
HMR_8133 | 4 H2O + pentaglutamyl-folate(THF) => 4 glutamate + THF | lysosome | 3.4.19.9 | GGH | -
HMR_8143 | 5-formyl-THF + ATP => 5,10-methenyl-THF + ADP + Pi | cytosol | 6.3.3.2 | MTHFS | -
HMR_8758 | formate + NAD+ => CO2 + NADH | cytosol | 1.5.1.6 | ALDH1L2 or ALDH1L1 | -